MapMan bin: Chromatin organisation > DNA methylation
Species: Gossypium hirsutum
Database: MapMan bin assignment (PLAZA 5.0)
Identifier: 12.5
Parent bin: Chromatin organisation
Child terms with annotated genes: Chromatin organisation > DNA methylation > RNA-directed DNA methylation (RdDM) pathway (107); Chromatin organisation > DNA methylation > RNA-independent DNA methylation (40); Chromatin organisation > DNA methylation > ROS1-mediated DNA demethylation (16); Chromatin organisation > DNA methylation > cytosine methylation reader activities (14)

Chromatin organisation > DNA methylation > RNA-directed DNA methylation (RdDM) pathway (107):
Gohir.A03G198900, Gohir.D01G010300, Gohir.A08G196800, Gohir.A09G027200, Gohir.A06G167100, Gohir.D04G091316, Gohir.A12G275700, Gohir.A05G398200, Gohir.D01G009900, Gohir.A01G128100, Gohir.A05G349100, Gohir.A11G305300, Gohir.D13G232600, Gohir.A10G219300, Gohir.A10G201000, Gohir.A05G219800, Gohir.A11G179000, Gohir.A01G010300, Gohir.D09G231800, Gohir.D13G152290, Gohir.D03G144000, Gohir.A11G177900, Gohir.A03G211000, Gohir.D06G091400, Gohir.A10G118400,
Gohir.A05G119900, Gohir.A06G166800, Gohir.D10G148300, Gohir.A06G160900, Gohir.D06G172500, Gohir.D11G320700, Gohir.A06G140700, Gohir.A02G169000, Gohir.A12G140950, Gohir.A13G227232, Gohir.D13G193600, Gohir.A13G003800, Gohir.D01G116600, Gohir.A12G191700, Gohir.A06G032604, Gohir.D05G222400, Gohir.D07G175000, Gohir.D06G147400, Gohir.D11G185700, Gohir.D10G110000, Gohir.D04G017800, Gohir.A12G042200, Gohir.D12G030100, Gohir.A05G285400, Gohir.A05G008900,
Gohir.D06G172350, Gohir.D05G120900, Gohir.D13G003700, Gohir.D12G250500, Gohir.A13G051300, Gohir.D06G166900, Gohir.D10G208651, Gohir.D05G144900, Gohir.D05G047400, Gohir.A07G048600, Gohir.A12G249700, Gohir.D02G220300, Gohir.A05G142550, Gohir.D07G052900, Gohir.A10G158600, Gohir.D13G049900, Gohir.D11G186600, Gohir.D05G286500, Gohir.D01G046500, Gohir.D06G080000, Gohir.D01G168400, Gohir.A06G091900, Gohir.D13G030500, Gohir.A10G158700, Gohir.A01G060000,
Gohir.D02G232600, Gohir.A13G032200, Gohir.A13G147500, Gohir.D06G031850, Gohir.D13G091800, Gohir.D12G194050, Gohir.D12G276400, Gohir.A10G066200, Gohir.D09G026850, Gohir.D03G011000, Gohir.A13G086300, Gohir.A07G168500, Gohir.D12G145650, Gohir.D04G156700, Gohir.A01G010700, Gohir.A03G024500, Gohir.A09G230700, Gohir.A04G115200, Gohir.D04G056000, Gohir.D10G109900, Gohir.D08G214000, Gohir.D10G067500, Gohir.A05G045700, Gohir.D05G101500, Gohir.D05G373200,
Gohir.D05G009600, Gohir.A02G078800, Gohir.A01G177500, Gohir.A06G080450, Gohir.A05G101800, Gohir.A04G012700, Gohir.A05G358100

Chromatin organisation > DNA methylation > RNA-independent DNA methylation (40):
Gohir.D11G003600, Gohir.D12G196250, Gohir.A12G268100, Gohir.A07G044300, Gohir.D08G173000, Gohir.D12G268500, Gohir.A12G193800, Gohir.A01G085300, Gohir.D05G125300, Gohir.A02G015301, Gohir.D01G047300, Gohir.D08G172950, Gohir.D10G129400, Gohir.A05G373000, Gohir.A07G024200, Gohir.D07G027800, Gohir.A08G021416, Gohir.A11G151300, Gohir.A09G174100, Gohir.D05G050800, Gohir.A13G032101, Gohir.D11G158200, Gohir.A08G151900, Gohir.D01G174400, Gohir.A05G327300,
Gohir.D09G171100, Gohir.D08G032300, Gohir.A12G065100, Gohir.D02G016900, Gohir.A11G004100, Gohir.A01G183300, Gohir.A05G124300, Gohir.D05G327400, Gohir.A01G060800, Gohir.A05G048900, Gohir.D01G071700, Gohir.D07G048800, Gohir.A08G152000, Gohir.A10G137200, Gohir.D04G042500

Chromatin organisation > DNA methylation > ROS1-mediated DNA demethylation (16):
- Gohir.D07G044900
- Gohir.A07G040700
- Gohir.D05G329600
- Gohir.A04G066400
- Gohir.A05G083800
- Gohir.D09G137800
- Gohir.A11G287200
- Gohir.A01G129700
- Gohir.D05G086701
- Gohir.D11G305900
- Gohir.D13G153200
- Gohir.D04G104500
- Gohir.A09G136700
- Gohir.D01G119000
- Gohir.A13G148700
- Gohir.A05G328616

Chromatin organisation > DNA methylation > cytosine methylation reader activities (14):
- Gohir.A09G085200
- Gohir.A05G095600
- Gohir.A10G073600
- Gohir.D13G232900
- Gohir.D05G001600
- Gohir.A05G015300
- Gohir.A13G227300
- Gohir.D05G016400
- Gohir.A06G054800
- Gohir.D05G095900
- Gohir.D10G077500
- Gohir.D07G103000
- Gohir.D09G085200
- Gohir.A05G001300
